Organism: Kocuria marina subsp. indica. Proteins placed by automatic annotation (unreviewed entries).

Member: ribonucleoside-diphosphate reductase (EC 1.17.4.1). Genes: SAMN06296028_101166 (A0A1X7C3A3), SAMN06296028_1282 (A0A1X7EBL4)
  a 2'-deoxyribonucleoside 5'-diphosphate + [thioredoxin]-disulfide + H2O = a ribonucleoside 5'-diphosphate + [thioredoxin]-dithiol [RHEA:23252]

Pathway: DNA replication (genetic information processing) in Kocuria marina subsp. indica.
